Pathway: Oxidative phosphorylation - Aeromonas allosaccharophila
KEGG pathway aall00190
Organism: Aeromonas allosaccharophila (Prokaryotes > Bacteria > other Gammaproteobacteria > Aeromonas)
Derived from the reference map by orthology, which does not show that the pathway is active here.
Class: Metabolism > Energy metabolism

[Reactions]
- Succinate + Quinone => Fumarate + Hydroquinone. Quinone + Succinate <=> Hydroquinone + Fumarate (R02164, EC 1.3.5.1). Catalysed by succinate dehydrogenase flavoprotein subunit: sdhA (I6G90_06070); succinate dehydrogenase iron-sulfur subunit: I6G90_06065; succinate dehydrogenase cytochrome b subunit: sdhC (I6G90_06080); succinate dehydrogenase membrane anchor subunit: sdhD (I6G90_06075); succinate dehydrogenase flavoprotein subunit: frdA (I6G90_10715); succinate dehydrogenase iron-sulfur subunit: I6G90_10720; succinate dehydrogenase subunit C: I6G90_10725; succinate dehydrogenase subunit D: frdD (I6G90_10730).
- Ubiquinone + NADH + H+ => Ubiquinol + NAD+. Ubiquinone + NADH + H+ + 4 H+ <=> Ubiquinol + NAD+ + 4 H+ (R11945, EC 7.1.1.2). Catalysed by NADH-quinone oxidoreductase subunit A: I6G90_03335; NADH-quinone oxidoreductase subunit B: I6G90_03330; NADH-quinone oxidoreductase subunit E: nuoE (I6G90_03320); NADH-quinone oxidoreductase subunit F: nuoF (I6G90_03315); NADH-quinone oxidoreductase subunit G: nuoG (I6G90_03310); NADH-quinone oxidoreductase subunit H: nuoH (I6G90_03305); NADH-quinone oxidoreductase subunit I: nuoI (I6G90_03300); NADH-quinone oxidoreductase subunit J: nuoJ (I6G90_03295); NADH-quinone oxidoreductase subunit K: nuoK (I6G90_03290); NADH-quinone oxidoreductase subunit L: nuoL (I6G90_03285); NADH-quinone oxidoreductase subunit M: nuoM (I6G90_03280); NADH-quinone oxidoreductase subunit N: nuoN (I6G90_03275); NADH-quinone oxidoreductase subunit C/D: nuoC (I6G90_03325).

[Other genes on the map]
- I6G90_08030: NAD(P)/FAD-dependent oxidoreductase [K03885; EC 1.6.5.9]
- petA (I6G90_14110): ubiquinol-cytochrome c reductase iron-sulfur subunit [K00411; EC 7.1.1.8]
- I6G90_14105: cytochrome bc complex cytochrome b subunit [K00412]
- I6G90_14100: cytochrome c1 [K00413]
- ccoN (I6G90_04875): cytochrome-c oxidase, cbb3-type subunit I [K00404; EC 7.1.1.9]
- ccoO (I6G90_04870): cytochrome-c oxidase, cbb3-type subunit II [K00405]
- I6G90_04865: CcoQ/FixQ family Cbb3-type cytochrome c oxidase assembly chaperone [K00407]
- ccoP (I6G90_04860): cytochrome-c oxidase, cbb3-type subunit III [K00406]
- I6G90_02680: cytochrome ubiquinol oxidase subunit I [K00425; EC 7.1.1.7]
- I6G90_12755: cytochrome ubiquinol oxidase subunit I [K00425; EC 7.1.1.7]
- cydB (I6G90_02685): cytochrome d ubiquinol oxidase subunit II [K00426; EC 7.1.1.7]
- cydB (I6G90_12750): cytochrome d ubiquinol oxidase subunit II [K00426; EC 7.1.1.7]
- cydX (I6G90_02690): cytochrome bd-I oxidase subunit CydX [K00424; EC 7.1.1.7]
- cydX (I6G90_12745): cytochrome bd-I oxidase subunit CydX [K00424; EC 7.1.1.7]
- atpA (I6G90_15955): F0F1 ATP synthase subunit alpha [K02111; EC 7.1.2.2, 7.2.2.1]
- atpD (I6G90_15965): F0F1 ATP synthase subunit beta [K02112; EC 7.1.2.2, 7.2.2.1]
- atpG (I6G90_15960): F0F1 ATP synthase subunit gamma [K02115]
- atpH (I6G90_15950): F0F1 ATP synthase subunit delta [K02113]
- atpC (I6G90_15970): F0F1 ATP synthase subunit epsilon [K02114]
- atpB (I6G90_15935): F0F1 ATP synthase subunit A [K02108]
- atpF (I6G90_15945): F0F1 ATP synthase subunit B [K02109]
- atpE (I6G90_15940): F0F1 ATP synthase subunit C [K02110]
- ppa (I6G90_12445): inorganic diphosphatase [K01507; EC 3.6.1.1]
- I6G90_01275: manganese-dependent inorganic pyrophosphatase [K15986; EC 3.6.1.1]
- ppk1 (I6G90_02335): polyphosphate kinase 1 [K00937; EC 2.7.4.1]
- ppk2 (I6G90_05600): polyphosphate kinase 2 [K22468; EC 2.7.4.34]
- ppk2 (I6G90_07600): polyphosphate kinase 2 [K22468; EC 2.7.4.34]

[Modules complete in this genome]
- Fumarate reductase, prokaryotes (M00150)
- Cytochrome c oxidase, cbb3-type (M00156)
- Cytochrome bd ubiquinol oxidase (M00153)
- NADH:quinone oxidoreductase, prokaryotes (M00144)
- Succinate dehydrogenase, prokaryotes (M00149)
- Cytochrome bc1 complex respiratory unit (M00151)
- F-type ATPase, prokaryotes and chloroplasts (M00157)
